L-leucine biosynthesis in Nostoc piscinale CENA21

Class: Amino-acid biosynthesis. Proteins placed by automatic annotation (unreviewed entries).

Sub-pathway: L-leucine from 3-methyl-2-oxobutanoate
Step 1 of 4: 2-isopropylmalate synthase (EC 2.3.3.13). Genes: leuA (ACX27_21495, A0A0M4SNI6)
  3-methyl-2-oxobutanoate + acetyl-CoA + H2O = (2S)-2-isopropylmalate + CoA + H(+) [RHEA:21524]
Step 2 of 4: 3-isopropylmalate dehydratase (EC 4.2.1.33). Genes: ACX27_03440 (A0A0M3V4K9), leuC (ACX27_03445, A0A0M5MKE9)
  (2R,3S)-3-isopropylmalate = (2S)-2-isopropylmalate [RHEA:32287]
Step 3 of 4: 3-isopropylmalate dehydrogenase (EC 1.1.1.85). Genes: leuB (ACX27_30055, A0A0M4SQX8)
  (2R,3S)-3-isopropylmalate + NAD(+) = 4-methyl-2-oxopentanoate + CO2 + NADH [RHEA:32271]
